Pathway: Vitamin B6 metabolism - Methanobacterium formicicum BRM9
KEGG pathway mfc00750
Organism: Methanobacterium formicicum BRM9 (Prokaryotes > Archaea > Methanobacteriota > Methanobacterium)
The steps and any description are KEGG's general ones. This genome's genes are matched to them by orthology.
Class: Metabolism > Metabolism of cofactors and vitamins

Reactions
* D-Ribose 5-phosphate + D-Glyceraldehyde 3-phosphate + L-Glutamine => Pyridoxal phosphate. D-Ribose 5-phosphate + D-Glyceraldehyde 3-phosphate + L-Glutamine <=> Pyridoxal phosphate + L-Glutamate + 3 H2O + Orthophosphate (R10089, EC 4.3.3.6). Catalysed by pyridoxal 5'-phosphate synthase pdxS subunit: BRM9_0659, BRM9_1349; pyridoxal 5'-phosphate synthase pdxT subunit: pdxT (BRM9_0647).
* O-Phospho-4-hydroxy-L-threonine => 4-Hydroxy-L-threonine. O-Phospho-4-hydroxy-L-threonine + H2O <=> 4-Hydroxy-L-threonine + Orthophosphate (R05086, EC 4.2.3.1). Catalysed by threonine synthase: thrC (BRM9_0597).

Modules complete in this genome
* Pyridoxal phosphate biosynthesis, R5P + glyceraldehyde-3P + glutamine => pyridoxal-P (M00916)
